Fatty acid biosynthesis in Nitrospira defluvii

Class: Lipid metabolism. Proteins placed by automatic annotation (unreviewed entries).

Member: beta-ketoacyl-[acyl-carrier-protein] synthase III (EC 2.3.1.180). Genes: fabH (NIDE0795, D8PBF3), fabH (NIDE0854, D8PBL1)
  malonyl-[ACP] + acetyl-CoA + H(+) = 3-oxobutanoyl-[ACP] + CO2 + CoA [RHEA:12080]
Member: 3-oxoacyl-[acyl-carrier-protein] reductase (EC 1.1.1.100). Genes: fabG (NIDE0797, D8PBF5)
  a (3R)-hydroxyacyl-[ACP] + NADP(+) = a 3-oxoacyl-[ACP] + NADPH + H(+) [RHEA:17397]
Member: beta-ketoacyl-[acyl-carrier-protein] synthase I (EC 2.3.1.41); beta-ketoacyl-[acyl-carrier-protein] synthase II (EC 2.3.1.179). Genes: fabF2 (NIDE0799, D8PBF7), fabF3 (NIDE2644, D8PGG3)
  a fatty acyl-[ACP] + malonyl-[ACP] + H(+) = a 3-oxoacyl-[ACP] + holo-[ACP] + CO2 [RHEA:22836]
  (9Z)-hexadecenoyl-[ACP] + malonyl-[ACP] + H(+) = 3-oxo-(11Z)-octadecenoyl-[ACP] + holo-[ACP] + CO2 [RHEA:55040]
Other members. Genes: acpP (NIDE0798, D8PBF6), accB (NIDE2468, D8PFZ1), acpP (NIDE2645, D8PGG4)
